Ribosome - Streptomyces koyangensis
KEGG pathway sky03010
Organism: Streptomyces koyangensis (Prokaryotes > Bacteria > Actinomycetota > Streptomyces)
Projected from a reference pathway through KEGG orthologs, so not all of it need apply to this organism.
Class: Genetic Information Processing > Translation

[Genes]
- D0C37_05070: 16S ribosomal RNA [K01977]
- D0C37_07165: 16S ribosomal RNA [K01977]
- D0C37_11275: 16S ribosomal RNA [K01977]
- D0C37_17430: 16S ribosomal RNA [K01977]
- D0C37_19170: 16S ribosomal RNA [K01977]
- D0C37_27165: 16S ribosomal RNA [K01977]
- D0C37_29310: 16S ribosomal RNA [K01977]
- D0C37_05065: 23S ribosomal RNA [K01980]
- D0C37_07160: 23S ribosomal RNA [K01980]
- D0C37_11270: 23S ribosomal RNA [K01980]
- D0C37_17435: 23S ribosomal RNA [K01980]
- D0C37_19175: 23S ribosomal RNA [K01980]
- D0C37_27170: 23S ribosomal RNA [K01980]
- D0C37_29315: 23S ribosomal RNA [K01980]
- rrf (D0C37_05060): 5S ribosomal RNA [K01985]
- rrf (D0C37_07155): 5S ribosomal RNA [K01985]
- rrf (D0C37_11265): 5S ribosomal RNA [K01985]
- rrf (D0C37_17440): 5S ribosomal RNA [K01985]
- rrf (D0C37_19180): 5S ribosomal RNA [K01985]
- rrf (D0C37_27175): 5S ribosomal RNA [K01985]
- rrf (D0C37_29320): 5S ribosomal RNA [K01985]
- D0C37_26310: 30S ribosomal protein S1 [K02945]
- rpsB (D0C37_07570): 30S ribosomal protein S2 [K02967]
- D0C37_20320: 30S ribosomal protein S3 [K02982]
- D0C37_28785: 30S ribosomal protein S4 [K02986]
- D0C37_20380: 30S ribosomal protein S5 [K02988]
- D0C37_16570: 30S ribosomal protein S6 [K02990]
- D0C37_20230: 30S ribosomal protein S7 [K02992]
- D0C37_20365: 30S ribosomal protein S8 [K02994]
- D0C37_20460: 30S ribosomal protein S9 [K02996]
- D0C37_20285: 30S ribosomal protein S10 [K02946]
- D0C37_20430: 30S ribosomal protein S11 [K02948]
- D0C37_20225: 30S ribosomal protein S12 [K02950]
- D0C37_20425: 30S ribosomal protein S13 [K02952]
- D0C37_20355: 30S ribosomal protein S14 type Z [K02954]
- D0C37_30715: 30S ribosomal protein S14 [K02954]
- D0C37_07230: 30S ribosomal protein S15 [K02956]
- D0C37_07655: 30S ribosomal protein S16 [K02959]
- D0C37_20335: 30S ribosomal protein S17 [K02961]
- rpsR (D0C37_16580): 30S ribosomal protein S18 [K02963]
- rpsR (D0C37_30690): 30S ribosomal protein S18 [K02963]
- D0C37_20310: 30S ribosomal protein S19 [K02965]
- D0C37_23600: 30S ribosomal protein S20 [K02968]
- D0C37_20160: 50S ribosomal protein L1 [K02863]
- D0C37_20305: 50S ribosomal protein L2 [K02886]
- D0C37_20290: 50S ribosomal protein L3 [K02906]
- D0C37_20295: 50S ribosomal protein L4 [K02926]
- D0C37_20350: 50S ribosomal protein L5 [K02931]
- D0C37_20370: 50S ribosomal protein L6 [K02933]
- D0C37_16585: 50S ribosomal protein L9 [K02939]
- D0C37_20170: 50S ribosomal protein L10 [K02864]
- rplK (D0C37_20155): 50S ribosomal protein L11 [K02867]
- D0C37_20175: 50S ribosomal protein L7/L12 [K02935]
- D0C37_20455: 50S ribosomal protein L13 [K02871]
- D0C37_20340: 50S ribosomal protein L14 [K02874]
- D0C37_20390: 50S ribosomal protein L15 [K02876]
- D0C37_20325: 50S ribosomal protein L16 [K02878]
- D0C37_20440: 50S ribosomal protein L17 [K02879]
- D0C37_20375: 50S ribosomal protein L18 [K02881]
- D0C37_07635: 50S ribosomal protein L19 [K02884]
- D0C37_28150: 50S ribosomal protein L20 [K02887]
- rplU (D0C37_23455): 50S ribosomal protein L21 [K02888]
- D0C37_20315: 50S ribosomal protein L22 [K02890]
- D0C37_20300: 50S ribosomal protein L23 [K02892]
- D0C37_20345: 50S ribosomal protein L24 [K02895]
- D0C37_12050: 50S ribosomal protein L25/general stress protein Ctc [K02897]
- D0C37_23460: 50S ribosomal protein L27 [K02899]
- rpmB (D0C37_07785): 50S ribosomal protein L28 [K02902]
- rpmB (D0C37_30710): 50S ribosomal protein L28 [K02902]
- D0C37_20330: 50S ribosomal protein L29 [K02904]
- D0C37_20385: 50S ribosomal protein L30 [K02907]
- D0C37_03180: type
- rpmE (D0C37_09015): 50S ribosomal protein L31 [K02909]
- D0C37_30700: type
- rpmF (D0C37_01390): 50S ribosomal protein L32 [K02911]
- D0C37_07750: 50S ribosomal protein L32 [K02911]
- rpmG (D0C37_05670): 50S ribosomal protein L33 [K02913]
- rpmG (D0C37_20105): 50S ribosomal protein L33 [K02913]
- rpmG (D0C37_30705): 50S ribosomal protein L33 [K02913]
- D0C37_16440: 50S ribosomal protein L34 [K02914]
- rpmI (D0C37_28145): 50S ribosomal protein L35 [K02916]
- D0C37_20420: 50S ribosomal protein L36 [K02919]
